One subsystem of Gut microbiome atlas model msp_0393, a genome-scale metabolic model of unclassified Ruminococcaceae (metagenomic species pangenome msp_0393): 3 reactions.
The model file names no subsystems; reactions are grouped by the subsystem or pathway that their identifiers have in BiGG, VMH, KEGG or MetaCyc, so a group may be only a fragment of its pathway.

reaction | equation | compartment | EC | gene rule | PMID
alcophosphamide:NAD+ oxidoreductase | NADH + H+ + Aldophosphamide <=> NAD + Alcophosphamide | cytosol | 1.1.1.1 | - | -
2-phenyl-1,3-propanediol monocarbamate:NAD+ oxidoreductase | NADH + H+ + 3-Carbamoyl-2-phenylpropionaldehyde => NAD + 2-Phenyl-1,3-propanediol monocarbamate | cytosol | 1.1.1.1 | - | -
4-hydroxy-5-phenyltetrahydro-1,3-oxazin-2-one:NAD+ oxidoreductase | NADH + H+ + 5-Phenyl-1,3-oxazinane-2,4-dione => NAD + 4-Hydroxy-5-phenyltetrahydro-1,3-oxazin-2-one | cytosol | 1.1.1.1 | - | -

Subsystem: Drug metabolism - cytochrome P450